Pathway: mTOR signaling pathway - Oncorhynchus keta (chum salmon)
KEGG pathway oke04150
Organism: Oncorhynchus keta (chum salmon) (Eukaryotes > Animals > Fishes > other Teleostei)
Derived from the reference map by orthology, which does not show that the pathway is active here.
Class: Environmental Information Processing > Signal transduction

The mammalian (mechanistic) target of rapamycin (mTOR) is a highly conserved serine/threonine protein kinase, which exists in two complexes termed mTOR complex 1 (mTORC1) and 2 (mTORC2). mTORC1 contains mTOR, Raptor, PRAS40, Deptor, mLST8, Tel2 and Tti1. mTORC1 is activated by the presence of growth factors, amino acids, energy status, stress and oxygen levels to regulate several biological processes, including lipid metabolism, autophagy, protein synthesis and ribosome biogenesis. On the other hand, mTORC2, which consists of mTOR, mSin1, Rictor, Protor, Deptor, mLST8, Tel2 and Tti1, responds to growth factors and controls cytoskeletal organization, metabolism and survival.

[Interactions and regulation (reference wiring, genes placed by orthology)]
* L-Leucine inhibits sesn2.
* sesn2 inhibits wdr24 group (wdr24, wdr59, sec13, 118357634 [WDR24]).
* wdr24 group inhibits depdc5/nprl2/nprl3.
* depdc5/nprl2/nprl3 inhibits rraga.
* rraga binds 118362783 [RRAGC_D].
* L-Arginine inhibits castor1/118358569 [CASTOR1].
* castor1/118358569 [CASTOR1] inhibits wdr24 group.
* castor1/118358569 [CASTOR1] binds castor2/118390930 [CASTOR2].
* slc7a5/118360586 [SLC7A5] binds 118380292 [SLC3A2] group (118380292 [SLC3A2], 118385133 [SLC3A2], 118390347 [SLC3A2], si:dkey-202g17.3).
* AMP activates prkaa2 group (prkaa2, 118385406 [PRKAA], 118387401 [PRKAA], 118392057 [PRKAA]).
* prkaa2 group activates the complex of 118380360 [TSC2] + tbc1d7 by phosphorylation.
* prkaa2 group inhibits mtor by phosphorylation.
* The complex of 118380360 [TSC2] + tbc1d7 inhibits 118370839 [RHEB] group (118370839 [RHEB], 118388571 [RHEB], 118397906 [RHEB], 118400299 [RHEB], 127907542 [RHEB], 127911130 [RHEB]).
* 118370839 [RHEB] group activates mtor.
* mtor binds mlst8, 118357569 [TELO2] and tti1.
* mtor activates clip1a/118391607 [CLIP1]/118393232 [CLIP1], 118361498 [LPIN] group (118361498 [LPIN], 118362145 [LPIN], 118371407 [LPIN], 118373562 [LPIN], 118388999 [LPIN], 118400560 [LPIN]) and 118357480 [RPS6KB] group (118357480 [RPS6KB], 118362930 [RPS6KB], 118371996 [RPS6KB], 118390082 [RPS6KB], 118395388 [RPS6KB], 118397484 [RPS6KB]) by phosphorylation.
* mtor inhibits ulk1a group (ulk1a, 118385507 [ULK1], 118387480 [ULK1], 118395899 [ULK2], 118397537 [ULK2]) by phosphorylation.
* 118357569 [TELO2] binds tti1.
* 118357480 [RPS6KB] group activates 118360609 [EIF4B] and 118395303 [RP-S6e] by phosphorylation.
* The complex of 118389281 [STK11]/118395066 [STK11]/118401802 [STK11] + 118374901 [STRADA] group (118374901 [STRADA], 118377362 [STRADA], 118377014 [STRADB], 127905975 [STRADB]) + 118372231 [CAB39] activates prkaa2 group by phosphorylation.
* slc38a9 activates lamtor5/118359529 [LAMTOR5].
* lamtor5/118359529 [LAMTOR5] activates the complex of rraga + 118362783 [RRAGC_D].
* The complex of rraga + 118362783 [RRAGC_D] activates mtor.
* atp6v1ab group (atp6v1ab, atp6v1b2a, atp6v1g1, 118370067 [ATPeV1A], 118385032 [ATPeV1A], 118390464 [ATPeV1A], 118385454 [ATPeV1B], 118400550 [ATPeV1B], 118367734 [ATPeV1C], 118378481 [ATPeV1E], 118387438 [ATPeV1G], 118401738 [ATPeV1H]) activates lamtor5/118359529 [LAMTOR5].
* 118390892 [FNIP1] binds flcn/118377388 [FLCN].
* The complex of flcn/118377388 [FLCN] + 118390892 [FNIP1] activates the complex of rraga + 118362783 [RRAGC_D].
* skp2 inhibits rraga by ubiquitination.
* 118361550 [RNF152]/118374486 [RNF152]/118394676 [RNF152] inhibits rraga by ubiquitination.
* wnt1 group (wnt1, wnt2, wnt3a, wnt5a, wnt5b, wnt9a, 118360379 [WNT1], 118389619 [WNT2], 118400971 [WNT2], 118366567 [WNT4], 127932194 [WNT4]) activates fzd7a group (fzd7a, 127914313 [FZD1_7], 118376107 [FZD4], 118383537 [FZD5_8], 118402167 [FZD5_8], 118377509 [FZD6]).
* fzd7a group activates 118366084 [DVL]/118391999 [DVL]/118402268 [DVL].
* 118366084 [DVL]/118391999 [DVL]/118402268 [DVL] inhibits 118363692 [GSK3B] group (118363692 [GSK3B], 118370158 [GSK3B], 118380638 [GSK3B], 118386196 [GSK3B]).
* 118363692 [GSK3B] group activates the complex of 118380360 [TSC2] + tbc1d7 by phosphorylation.
* 118367411 [TNF]/118378789 [TNF]/118380315 [TNF] activates 118367899 [TNFRSF1A]/118373947 [TNFRSF1A].
* 118367899 [TNFRSF1A]/118373947 [TNFRSF1A] activates ikbkb.
* ikbkb inhibits the complex of 118380360 [TSC2] + tbc1d7 by phosphorylation.
* si:dkeyp-97e7.9 group (si:dkeyp-97e7.9, 127918497 [DEPTOR], 127918498 [DEPTOR], 127920690 [DEPTOR]) inhibits mtor.
* 118357469 [PTEN] group (118357469 [PTEN], 118368423 [PTEN], 118369719 [PTEN], 118400200 [PTEN]) inhibits Phosphatidylinositol-3,4,5-trisphosphate by phosphorylation.
* Phosphatidylinositol-3,4,5-trisphosphate activates pdpk1a group (pdpk1a, pdpk1b, 118357632 [PDPK1], 118365343 [PDPK1]).
* pdpk1a group activates akt1 group (akt1, akt2, akt3a, 118364993 [AKT], 118368360 [AKT], 118385730 [AKT], 118386979 [AKT], 118389183 [AKT], 118390569 [AKT], 118391055 [AKT], 118398585 [AKT]) by phosphorylation.
* akt1 group activates 118357674 [IKBKA]/118363556 [IKBKA]/118366609 [IKBKA].
* akt1 group inhibits 118384726 [AKT1S1] and the complex of 118380360 [TSC2] + tbc1d7 by phosphorylation.
* 118384726 [AKT1S1] inhibits mtor.
* 118357674 [IKBKA]/118363556 [IKBKA]/118366609 [IKBKA] activates mtor by phosphorylation.
* mtor activates rhoab group (rhoab, 118359710 [RHOA], 118359752 [RHOA], 118360978 [RHOA], 118381085 [RHOA], 118381086 [RHOA], 118388872 [RHOA], 118399973 [RHOA]), 118364978 [PRKCA] group (118364978 [PRKCA], 118371476 [PRKCA], 127928727 [PRKCA], 127921846 [PRKCB], 127929301 [PRKCB], 118379399 [PRKCG], 127914344 [PRKCG]) and sgk1 group (sgk1, 118371394 [SGK1], 118373881 [SGK1], 118382187 [SGK1], 118397995 [SGK1]) by phosphorylation.
* 118366328 [IGF1] group (118366328 [IGF1], 118392473 [IGF1], 118390715 [INS], 118391666 [INS], 127913761 [INS]) activates igf1ra group (igf1ra, 118401242 [IGF1R], 118358912 [INSR], 118377063 [INSR], 118394862 [INSR], 118402477 [INSR]).
* igf1ra group activates 118365576 [GRB2] group (118365576 [GRB2], 118365702 [GRB2], 118384680 [GRB2], 118389304 [GRB2]) and irs1 group (irs1, 118368784 [IRS1], si:ch211-284e13.4, 118391224 [IRS1], 118391996 [IRS1]).
* 118365576 [GRB2] group activates sos2 group (sos2, 118365065 [SOS], 118389101 [SOS], 127915780 [SOS]).
* sos2 group activates kras group (kras, 118370933 [HRAS], 118395741 [HRAS], zgc:55558, 118401106 [KRAS]).
* kras group activates raf1a group (raf1a, 127923762 [BRAF], 127926940 [BRAF], 118359627 [RAF1]).
* raf1a group activates map2k2b/118359232 [MAP2K2]/118389751 [MAP2K2] by phosphorylation.
* map2k2b/118359232 [MAP2K2]/118389751 [MAP2K2] activates 118358931 [ERK] group (118358931 [ERK], 118380828 [ERK], 118384271 [ERK], 127907089 [ERK]) by phosphorylation.
* 118358931 [ERK] group activates rps6kal group (rps6kal, 118357689 [RPS6KA], 118361182 [RPS6KA], 118362266 [RPS6KA], 118368535 [RPS6KA], 118380004 [RPS6KA], 118385041 [RPS6KA], 118390450 [RPS6KA], 118398234 [RPS6KA]) by phosphorylation.
* 118358931 [ERK] group inhibits the complex of 118380360 [TSC2] + tbc1d7 by phosphorylation.
* rps6kal group inhibits the complex of 118380360 [TSC2] + tbc1d7 by phosphorylation.
* irs1 group activates pik3cd group (pik3cd, pik3ca, 118379169 [PIK3CA_B_D], 118392345 [PIK3CA_B_D], 118394435 [PIK3CA_B_D], 118402342 [PIK3CA_B_D], zgc:158659, 118385486 [PIK3R1_2_3], 118387445 [PIK3R1_2_3], 118401465 [PIK3R1_2_3], 118402287 [PIK3R1_2_3]) by phosphorylation.
* pik3cd group activates Phosphatidylinositol-3,4,5-trisphosphate.
* pik3cd group activates mtor by phosphorylation.
* 118357480 [RPS6KB] group inhibits irs1 group by phosphorylation.

[Genes]
* wnt2 (118370723): protein Wnt-2 isoform X1 [K00182]
* 118389619: protein Wnt-2b-A-like [K00182]
* 118400971: protein Wnt-2-like isoform X1 [K00182]
* wnt3a (118401667): protein Wnt-3a [K00312]
* 118366567: protein Wnt-4-like [K00408]
* 127932194: protein Wnt-4a isoform X1 [K00408]
* wnt5a (118382295): wingless-type MMTV integration site family, member 5 [K00444]
* wnt5b (127929187): wingless-type MMTV integration site family, member 5 [K00444]
* pik3cd (118360982): phosphatidylinositol 4,5-bisphosphate 3-kinase catalytic subunit delta isoform isoform X1 [K00922; EC 2.7.1.153]
* 118379169: phosphatidylinositol 4,5-bisphosphate 3-kinase catalytic subunit beta isoform-like [K00922; EC 2.7.1.153]
* pik3ca (118391499): phosphatidylinositol 4,5-bisphosphate 3-kinase catalytic subunit alpha isoform isoform X1 [K00922; EC 2.7.1.153]
* 118392345: phosphatidylinositol 4,5-bisphosphate 3-kinase catalytic subunit beta isoform [K00922; EC 2.7.1.153]
* 118394435: phosphatidylinositol 4,5-bisphosphate 3-kinase catalytic subunit alpha isoform-like [K00922; EC 2.7.1.153]
* 118402342: phosphatidylinositol 4,5-bisphosphate 3-kinase catalytic subunit alpha isoform-like [K00922; EC 2.7.1.153]
* zgc:158659 (127906907): phosphatidylinositol 4,5-bisphosphate 3-kinase catalytic subunit alpha isoform [K00922; EC 2.7.1.153]
* wnt9a (118401958): protein Wnt-9a [K01064]
* 118357469: phosphatidylinositol 3,4,5-trisphosphate 3-phosphatase and dual-specificity protein phosphatase PTEN isoform X1 [K01110; EC 3.1.3.16, 3.1.3.48, 3.1.3.67]
* 118368423: phosphatidylinositol 3,4,5-trisphosphate 3-phosphatase and dual-specificity protein phosphatase PTEN-like isoform X1 [K01110; EC 3.1.3.16, 3.1.3.48, 3.1.3.67]
* 118369719: phosphatidylinositol 3,4,5-trisphosphate 3-phosphatase and dual-specificity protein phosphatase PTEN-like isoform X1 [K01110; EC 3.1.3.16, 3.1.3.48, 3.1.3.67]
* 118400200: phosphatidylinositol 3,4,5-trisphosphate 3-phosphatase and dual-specificity protein phosphatase PTEN-like isoform X1 [K01110; EC 3.1.3.16, 3.1.3.48, 3.1.3.67]
* 118401738: V-type proton ATPase subunit H-like isoform X1 [K02144]
* atp6v1ab (118361723): V-type proton ATPase catalytic subunit A [K02145; EC 7.1.2.2]
* 118370067: V-type proton ATPase catalytic subunit A [K02145; EC 7.1.2.2]
* 118385032: V-type proton ATPase catalytic subunit A-like [K02145; EC 7.1.2.2]
* 118390464: V-type proton ATPase catalytic subunit A-like [K02145; EC 7.1.2.2]
* atp6v1b2a (118369653): V-type proton ATPase subunit B, kidney isoform [K02147]
* 118385454: V-type proton ATPase subunit B, brain isoform [K02147]
* 118400550: V-type proton ATPase subunit B, brain isoform-like [K02147]
* 118367734: V-type proton ATPase subunit C 1-A [K02148]
* 118378481: V-type proton ATPase subunit E 1-like [K02150]
* atp6v1g1 (118385476): V-type H+-transporting ATPase subunit G [K02152]
* 118387438: V-type H+-transporting ATPase subunit G [K02152]
* 118366084: segment polarity protein dishevelled homolog DVL-2-like isoform X1 [K02353]
* 118391999: segment polarity protein dishevelled homolog DVL-2-like [K02353]
* 118402268: segment polarity protein dishevelled homolog DVL-3-like isoform X1 [K02353]
* 118376107: frizzled-4-like [K02354]
* 118383537: frizzled-5-like [K02375]
* 118402167: frizzled-8-like [K02375]
* 118377509: frizzled-6 [K02376]
* fzd7a (118382097): frizzled-7a [K02432]
* 127914313: frizzled-1-like [K02432]
* 118385486: phosphatidylinositol 3-kinase regulatory subunit alpha-like isoform X3 [K02649]
* 118387445: phosphatidylinositol 3-kinase regulatory subunit alpha isoform X3 [K02649]
* 118401465: phosphatidylinositol 3-kinase regulatory subunit gamma-like [K02649]
* 118402287: phosphatidylinositol 3-kinase regulatory subunit gamma-like [K02649]
* 118364978: protein kinase C alpha type [K02677; EC 2.7.11.13]
* 118371476: protein kinase C alpha type isoform X1 [K02677; EC 2.7.11.13]
* 127928727: protein kinase C alpha type-like isoform X1 [K02677; EC 2.7.11.13]
* 118370933: GTPase HRas [K02833]
* 118395741: GTPase HRas [K02833]
* 118395303: 40S ribosomal protein S6 [K02991]
* 118363692: glycogen synthase kinase-3 beta isoform X1 [K03083; EC 2.7.11.26]
* 118370158: glycogen synthase kinase-3 beta-like isoform X1 [K03083; EC 2.7.11.26]
* 118380638: glycogen synthase kinase-3 beta isoform X1 [K03083; EC 2.7.11.26]
* 118386196: glycogen synthase kinase-3 beta isoform X1 [K03083; EC 2.7.11.26]
* 118365065: son of sevenless homolog 1-like isoform X5 [K03099]
* sos2 (118378050): son of sevenless homolog 2 [K03099]
* 118389101: son of sevenless homolog 1-like isoform X1 [K03099]
* 127915780: son of sevenless homolog 2-like [K03099]
* 118367411: tumor necrosis factor [K03156]
* 118378789: tumor necrosis factor-like [K03156]
* 118380315: tumor necrosis factor [K03156]
* 118367899: tumor necrosis factor receptor superfamily member 1A-like [K03158]
* 118373947: tumor necrosis factor receptor superfamily member 1A isoform X1 [K03158]
* wnt1 (118360105): wingless-type MMTV integration site family, member 1 [K03209]
* 118360379: wingless-type MMTV integration site family, member 1 [K03209]
* 118360609: eukaryotic translation initiation factor 4B-like [K03258]
* 118362624: eukaryotic translation initiation factor 4E-like [K03259]
* eif4e2 (118394913): eukaryotic translation initiation factor 4E type 2 isoform X1 [K03259]
* skp2 (118391435): F-box and leucine-rich repeat protein 1 (S-phase kinase-associated protein 2) [K03875]
* 118365576: growth factor receptor-bound protein 2 [K04364]
* 118365702: growth factor receptor-bound protein 2-like [K04364]
* 118384680: growth factor receptor-bound protein 2 [K04364]
* 118389304: growth factor receptor-bound protein 2-like [K04364]
* 127923762: serine/threonine-protein kinase B-raf-like [K04365; EC 2.7.11.1]
* 127926940: LOW QUALITY PROTEIN: serine/threonine-protein kinase B-raf-like [K04365; EC 2.7.11.1]
* 118359627: RAF proto-oncogene serine/threonine-protein kinase [K04366; EC 2.7.11.1]
* raf1a (118361399): raf-1 proto-oncogene, serine/threonine kinase a isoform X1 [K04366; EC 2.7.11.1]
* 118359232: dual specificity mitogen-activated protein kinase kinase 2-like [K04369; EC 2.7.12.2]
* 118389751: dual specificity mitogen-activated protein kinase kinase 2 [K04369; EC 2.7.12.2]
* map2k2b (118401816): dual specificity mitogen-activated protein kinase kinase 2b [K04369; EC 2.7.12.2]
* 118358931: mitogen-activated protein kinase 1-like [K04371; EC 2.7.11.24]
* 118380828: mitogen-activated protein kinase 1-like isoform X1 [K04371; EC 2.7.11.24]
* 118384271: mitogen-activated protein kinase 1-like [K04371; EC 2.7.11.24]
* 127907089: mitogen-activated protein kinase 1 [K04371; EC 2.7.11.24]
* 118357689: ribosomal protein S6 kinase alpha-2 [K04373; EC 2.7.11.1]
* 118361182: ribosomal protein S6 kinase alpha-3 isoform X1 [K04373; EC 2.7.11.1]
* 118362266: ribosomal protein S6 kinase 2 alpha-like isoform X1 [K04373; EC 2.7.11.1]
* 118368535: ribosomal protein S6 kinase alpha-1 isoform X1 [K04373; EC 2.7.11.1]
* rps6kal (118375534): ribosomal protein S6 kinase alpha-6 [K04373; EC 2.7.11.1]
* 118380004: ribosomal protein S6 kinase alpha-3-like isoform X1 [K04373; EC 2.7.11.1]
* 118385041: ribosomal protein S6 kinase alpha-3 isoform X1 [K04373; EC 2.7.11.1]
* 118390450: ribosomal protein S6 kinase alpha-3-like [K04373; EC 2.7.11.1]
* 118398234: ribosomal protein S6 kinase alpha-2 isoform X1 [K04373; EC 2.7.11.1]
* akt1 (118362163): RAC-alpha serine/threonine-protein kinase [K04456; EC 2.7.11.1]
* 118364993: RAC-gamma serine/threonine-protein kinase-like [K04456; EC 2.7.11.1]
* 118368360: RAC-alpha serine/threonine-protein kinase-like isoform X1 [K04456; EC 2.7.11.1]
* 118385730: RAC-beta serine/threonine-protein kinase-like [K04456; EC 2.7.11.1]
* 118386979: RAC-alpha serine/threonine-protein kinase-like isoform X1 [K04456; EC 2.7.11.1]
* 118389183: RAC-gamma serine/threonine-protein kinase-like [K04456; EC 2.7.11.1]
* 118390569: RAC-beta serine/threonine-protein kinase-like [K04456; EC 2.7.11.1]
* 118391055: RAC-beta serine/threonine-protein kinase [K04456; EC 2.7.11.1]
* akt2 (118397568): RAC-beta serine/threonine-protein kinase [K04456; EC 2.7.11.1]
* 118398585: RAC-alpha serine/threonine-protein kinase isoform X1 [K04456; EC 2.7.11.1]
* akt3a (118402823): RAC-gamma serine/threonine-protein kinase [K04456; EC 2.7.11.1]
* 118357674: inhibitor of nuclear factor kappa-B kinase subunit alpha-like [K04467; EC 2.7.11.10]
* 118363556: inhibitor of nuclear factor kappa-B kinase subunit alpha-like isoform X1 [K04467; EC 2.7.11.10]
* 118366609: inhibitor of nuclear factor kappa-B kinase subunit alpha-like isoform X1 [K04467; EC 2.7.11.10]
* 118359710: rho-related GTP-binding protein RhoA-B-like [K04513]
* 118359752: rho-related GTP-binding protein RhoA-C isoform X1 [K04513]
* 118360978: rho-related GTP-binding protein RhoA-C-like [K04513]
* rhoab (118361306): rho-related GTP-binding protein RhoA-B [K04513]
* 118381085: rho-related GTP-binding protein RhoA-A-like [K04513]
* 118381086: rho-related GTP-binding protein RhoA-A-like [K04513]
* 118388872: transforming protein RhoA-like isoform X1 [K04513]
* 118399973: rho-related GTP-binding protein RhoA-D [K04513]
* 118390715: insulin-like [K04526]
* 118391666: insulin [K04526]
* 127913761: insulin-like [K04526]
* 118358912: insulin receptor-like [K04527; EC 2.7.10.1]
* 118377063: insulin receptor-like [K04527; EC 2.7.10.1]
* 118394862: insulin receptor-like [K04527; EC 2.7.10.1]
* 118402477: insulin receptor-like [K04527; EC 2.7.10.1]
* 118357480: ribosomal protein S6 kinase beta-1-like isoform X1 [K04688; EC 2.7.11.1]
* 118362930: ribosomal protein S6 kinase beta-2-like isoform X1 [K04688; EC 2.7.11.1]
* 118371996: ribosomal protein S6 kinase beta-1-like isoform X1 [K04688; EC 2.7.11.1]
* 118390082: ribosomal protein S6 kinase beta-1-like [K04688; EC 2.7.11.1]
* 118395388: ribosomal protein S6 kinase beta-2-like isoform X1 [K04688; EC 2.7.11.1]
* 118397484: ribosomal protein S6 kinase beta-1-like isoform X2 [K04688; EC 2.7.11.1]
* igf1ra (118396693): insulin-like growth factor 1a receptor [K05087; EC 2.7.10.1]
* 118401242: insulin-like growth factor 1 receptor [K05087; EC 2.7.10.1]
* 118366328: insulin-like growth factor I isoform X1 [K05459]
* 118392473: insulin-like growth factor I isoform X1 [K05459]
* 118357632: 3-phosphoinositide-dependent protein kinase 1-like [K06276; EC 2.7.11.1]
* pdpk1a (118365314): 3-phosphoinositide-dependent protein kinase 1a [K06276; EC 2.7.11.1]
* 118365343: 3-phosphoinositide-dependent protein kinase 1-like isoform X1 [K06276; EC 2.7.11.1]
* pdpk1b (118371044): 3-phosphoinositide dependent protein kinase 1b isoform X1 [K06276; EC 2.7.11.1]
* 118380292: 4F2 cell-surface antigen heavy chain-like [K06519]
* 118385133: 4F2 cell-surface antigen heavy chain-like [K06519]
* 118390347: 4F2 cell-surface antigen heavy chain-like [K06519]
* si:dkey-202g17.3 (118397130): 4F2 cell-surface antigen heavy chain isoform X1 [K06519]
* prkaa2 (118371674): 5'-AMP-activated protein kinase catalytic subunit alpha-2 isoform X1 [K07198; EC 2.7.11.31]
* 118385406: 5'-AMP-activated protein kinase catalytic subunit alpha-1-like [K07198; EC 2.7.11.31]
* 118387401: 5'-AMP-activated protein kinase catalytic subunit alpha-1-like [K07198; EC 2.7.11.31]
* 118392057: 5'-AMP-activated protein kinase catalytic subunit alpha-2-like isoform X1 [K07198; EC 2.7.11.31]
* mtor (118361226): serine/threonine-protein kinase mTOR isoform X1 [K07203; EC 2.7.11.1]
* 118380360: LOW QUALITY PROTEIN: tuberin-like [K07207]
* 118370839: GTP-binding protein Rheb isoform X1 [K07208]
* 118388571: GTP-binding protein Rheb-like [K07208]
* 118397906: GTP-binding protein Rheb [K07208]
* 118400299: GTP-binding protein Rheb-like [K07208]
* 127907542: GTP-binding protein Rheb-like [K07208]
* 127911130: GTP-binding protein Rheb-like [K07208]
* ikbkb (118371603): LOW QUALITY PROTEIN: inhibitor of nuclear factor kappa-B kinase subunit beta [K07209; EC 2.7.11.10]
* 118389281: serine/threonine-protein kinase STK11-like isoform X1 [K07298; EC 2.7.11.1]
* 118395066: serine/threonine-protein kinase STK11-like isoform X1 [K07298; EC 2.7.11.1]
* 118401802: serine/threonine-protein kinase STK11-like [K07298; EC 2.7.11.1]
* zgc:55558 (118380185): GTPase KRas [K07827]
* kras (118395795): GTPase KRas isoform X1 [K07827]
* 118401106: GTPase KRas isoform X1 [K07827]
* mlst8 (118402954): target of rapamycin complex subunit LST8 [K08266]
* 118395899: serine/threonine-protein kinase ULK2-like isoform X1 [K08269; EC 2.7.11.1]
* 118397537: serine/threonine-protein kinase ULK2-like isoform X1 [K08269; EC 2.7.11.1]
* 118374901: STE20-related kinase adapter protein alpha-like isoform X1 [K08271]
* 118377362: STE20-related kinase adapter protein alpha-like isoform X1 [K08271]
* 118372231: calcium-binding protein 39 [K08272]
* flcn (118375179): folliculin [K09594]
* 118377388: folliculin [K09594]
* clip1a (118358358): CAP-Gly domain-containing linker protein 1 isoform X1 [K10421]
* 118391607: CAP-Gly domain-containing linker protein 1 isoform X1 [K10421]
* 118393232: CAP-Gly domain-containing linker protein 1-like isoform X1 [K10421]
* 118357569: telomere length regulation protein TEL2 homolog [K11137]
* 118371394: serine/threonine-protein kinase Sgk1-like [K13302; EC 2.7.11.1]
* 118373881: serine/threonine-protein kinase Sgk1-like [K13302; EC 2.7.11.1]
* 118382187: serine/threonine-protein kinase Sgk1 isoform X1 [K13302; EC 2.7.11.1]
* 118397995: serine/threonine-protein kinase Sgk1-like isoform X1 [K13302; EC 2.7.11.1]
* sgk1 (127931536): serine/threonine-protein kinase Sgk1 [K13302; EC 2.7.11.1]
* 118360586: large neutral amino acids transporter small subunit 1-like [K13780]
* slc7a5 (118396595): large neutral amino acids transporter small subunit 1 [K13780]
* sec13 (118373780): protein transport protein SEC13 [K14004]
* slc38a9 (118388048): solute carrier family 38 (sodium-coupled neutral amino acid transporter), member 9 [K14995]
* 118361550: E3 ubiquitin-protein ligase RNF152-like [K15705; EC 2.3.2.27]
* 118374486: E3 ubiquitin-protein ligase RNF152-like [K15705; EC 2.3.2.27]
* 118394676: E3 ubiquitin-protein ligase RNF152-like [K15705; EC 2.3.2.27]
* 118361498: phosphatidate phosphatase LPIN2-like isoform X1 [K15728; EC 3.1.3.4]
* 118362145: phosphatidate phosphatase LPIN1-like [K15728; EC 3.1.3.4]
* 118371407: LOW QUALITY PROTEIN: phosphatidate phosphatase LPIN1 [K15728; EC 3.1.3.4]
* 118373562: phosphatidate phosphatase LPIN2-like isoform X1 [K15728; EC 3.1.3.4]
* 118388999: phosphatidate phosphatase LPIN3-like isoform X1 [K15728; EC 3.1.3.4]
* 118400560: phosphatidate phosphatase LPIN2-like [K15728; EC 3.1.3.4]
* irs1 (118366019): insulin receptor substrate 1-B isoform X1 [K16172]
* 118368784: insulin receptor substrate 1-B [K16172]
* si:ch211-284e13.4 (118390137): insulin receptor substrate 1-B isoform X1 [K16172]
* 118391224: insulin receptor substrate 1-B-like [K16172]
* 118391996: LOW QUALITY PROTEIN: insulin receptor substrate 1-B-like [K16172]
* 118384726: uncharacterized protein LOC118384726 [K16184]
* rraga (118391304): Ras-related GTP-binding protein A/B [K16185]
* 118362783: ras-related GTP-binding protein D [K16186]
* 118359529: ragulator complex protein LAMTOR5 [K16344]
* lamtor5 (118360635): ragulator complex protein LAMTOR5 [K16344]
* 118377014: LOW QUALITY PROTEIN: STE20-related kinase adapter protein beta [K17532]
* 127905975: STE20-related kinase adapter protein beta-like isoform X1 [K17532]
* 127921846: LOW QUALITY PROTEIN: protein kinase C beta type-like [K19662; EC 2.7.11.13]
* 127929301: protein kinase C beta type-like [K19662; EC 2.7.11.13]
* 118379399: protein kinase C alpha type-like [K19663; EC 2.7.11.13]
* 127914344: protein kinase C alpha type-like [K19663; EC 2.7.11.13]
* sesn2 (118398975): sestrin 2 [K20394]
* tbc1d7 (118358824): TBC1 domain family member 7 [K20396]
* 118390892: folliculin-interacting protein 1-like isoform X1 [K20400]
* si:dkeyp-97e7.9 (118400106): DEP domain-containing mTOR-interacting protein [K20402]
* 127918497: DEP domain-containing mTOR-interacting protein [K20402]
* 127918498: DEP domain-containing mTOR-interacting protein [K20402]
* 127920690: DEP domain-containing mTOR-interacting protein [K20402]
* tti1 (118359819): TELO2-interacting protein 1 homolog [K20403]
* depdc5 (118387613): SEA/GATOR complex protein SEA1/DEPDC5 [K20404]
* nprl2 (118388294): nitrogen permease regulator 2 [K20405]
* nprl3 (118375059): nitrogen permease regulator 3 [K20406]
* 118357634: SEA/GATOR complex protein SEA2/WDR24 [K20408]
* wdr24 (118371057): SEA/GATOR complex protein SEA2/WDR24 [K20408]
* wdr59 (118381954): SEA/GATOR complex protein SEA3/WDR59 [K20409]
* mapkap1 (118374013): target of rapamycin complex 2 subunit MAPKAP1/AVO1 [K20410]
* prr5a (118370941): proline-rich protein 5 [K20411]
* prr5l (118396295): proline-rich protein 5 [K20411]
* 127922590: proline-rich protein 5 [K20411]
* ulk1a (118358266): serine/threonine-protein kinase ULK1a isoform X1 [K21357; EC 2.7.11.1]
* 118385507: serine/threonine-protein kinase ULK1-like isoform X1 [K21357; EC 2.7.11.1]
* 118387480: serine/threonine-protein kinase ULK1-like isoform X5 [K21357; EC 2.7.11.1]
* 118358569: cytosolic arginine sensor for mTORC1 subunit 1 [K23080]
* castor1 (118393528): cytosolic arginine sensor for mTORC1 subunit 1 [K23080]
* castor2 (118389875): cytosolic arginine sensor for mTORC1 subunit 2 [K23081]
* 118390930: cytosolic arginine sensor for mTORC1 subunit 2 [K23081]
